RNA processing > RNA homeostasis > Exosome complex > associated co-factor activities > poly(A) RNA polymerase (TRF4)
Arabidopsis thaliana, MapMan bin assignment (MapMan store resource 532)

Identifier: 16.4.2.2.5
Parent bin: RNA processing > RNA homeostasis > Exosome complex > associated co-factor activities

Genes assigned to this bin (1):
- AT5G53770 (Nucleotidyltransferase family protein)
